EMBL GEMs Francisella tularensis subsp tularensis SCHU S4: Cell Envelope Biosynthesis
Organism: Francisella tularensis subsp tularensis SCHU S4
117 reactions and 29 genes.
The model file names no subsystems; reactions are grouped by the subsystem or pathway that their identifiers have in BiGG, VMH, KEGG or MetaCyc, so a group may be only a fragment of its pathway.

1. 3-oxoacyl-[acyl-carrier-protein] reductase (n-C4:0), EC 1.1.1.100
   Acetoacetyl-ACP + H+ + NADPH <-> (3R)-3-Hydroxyacyl-[acyl-carrier protein] + NADP+  (cytosol)
   Genes: YP_169737.1 or YP_170324.1 or YP_170475.1

2. 3-hydroxyacyl-[acyl-carrier-protein] dehydratase (n-C4:0), EC 4.2.1.58
   (3R)-3-Hydroxyacyl-[acyl-carrier protein] -> But-2-enoyl-[acyl-carrier protein] + H2O  (cytosol)
   Genes: YP_170492.1

3. Enoyl-[acyl-carrier-protein] reductase (NADH) (n-C4:0), EC 2.3.1.-
   But-2-enoyl-[acyl-carrier protein] + H+ + NADH -> Butyryl-ACP (n-C4:0ACP) + NAD+  (cytosol)
   Genes: YP_169789.1

4. 3-oxoacyl-[acyl-carrier-protein] synthase (n-C6:0), EC 2.3.1.86
   Butyryl-ACP (n-C4:0ACP) + H+ + Malonyl-[acyl-carrier protein] -> 3-Oxohexanoyl-[acyl-carrier protein] + Acyl carrier protein + CO2  (cytosol)
   Genes: YP_170322.1 or YP_170326.1

5. 3-oxoacyl-[acyl-carrier-protein] reductase (n-C6:0), EC 2.3.1.86
   3-Oxohexanoyl-[acyl-carrier protein] + H+ + NADPH <-> (R)-3-Hydroxyhexanoyl-[acyl-carrier protein] + NADP+  (cytosol)
   Genes: YP_169737.1 or YP_170324.1 or YP_170475.1

6. 3-hydroxyacyl-[acyl-carrier-protein] dehydratase (n-C6:0), EC 4.2.1.59
   (R)-3-Hydroxyhexanoyl-[acyl-carrier protein] -> H2O + Trans-Hex-2-enoyl-[acyl-carrier protein]  (cytosol)
   Genes: YP_170492.1

7. Enoyl-[acyl-carrier-protein] reductase (NADH) (n-C6:0), EC 2.3.1.-
   H+ + NADH + Trans-Hex-2-enoyl-[acyl-carrier protein] -> Hexanoyl-ACP (n-C6:0ACP) + NAD+  (cytosol)
   Genes: YP_169789.1

8. 3-oxoacyl-[acyl-carrier-protein] synthase (n-C8:0), EC 2.3.1.86
   H+ + Hexanoyl-ACP (n-C6:0ACP) + Malonyl-[acyl-carrier protein] -> 3-Oxooctanoyl-[acyl-carrier protein] + Acyl carrier protein + CO2  (cytosol)
   Genes: YP_170322.1 or YP_170326.1

9. 3-oxoacyl-[acyl-carrier-protein] reductase (n-C8:0), EC 2.3.1.86
   3-Oxooctanoyl-[acyl-carrier protein] + H+ + NADPH <-> (R)-3-Hydroxyoctanoyl-[acyl-carrier protein] + NADP+  (cytosol)
   Genes: YP_169737.1 or YP_170324.1 or YP_170475.1

10. 3-hydroxyacyl-[acyl-carrier-protein] dehydratase (n-C8:0), EC 4.2.1.59
   (R)-3-Hydroxyoctanoyl-[acyl-carrier protein] -> H2O + Trans-Oct-2-enoyl-[acyl-carrier protein]  (cytosol)
   Genes: YP_170492.1

11. Enoyl-[acyl-carrier-protein] reductase (NADH) (n-C8:0), EC 2.3.1.-
   H+ + NADH + Trans-Oct-2-enoyl-[acyl-carrier protein] -> NAD+ + Octanoyl-ACP (n-C8:0ACP)  (cytosol)
   Genes: YP_169789.1

12. 3-oxoacyl-[acyl-carrier-protein] synthase (n-C10:0), EC 2.3.1.86
   H+ + Malonyl-[acyl-carrier protein] + Octanoyl-ACP (n-C8:0ACP) -> 3-Oxodecanoyl-[acyl-carrier protein] + Acyl carrier protein + CO2  (cytosol)
   Genes: YP_170322.1 or YP_170326.1

13. 3-oxoacyl-[acyl-carrier-protein] reductase (n-C10:0), EC 2.3.1.86
   3-Oxodecanoyl-[acyl-carrier protein] + H+ + NADPH <-> (R)-3-Hydroxydecanoyl-[acyl-carrier protein] + NADP+  (cytosol)
   Genes: YP_169737.1 or YP_170324.1 or YP_170475.1

14. 3-hydroxyacyl-[acyl-carrier-protein] dehydratase (n-C10:0), EC 4.2.1.59
   (R)-3-Hydroxydecanoyl-[acyl-carrier protein] -> H2O + Trans-Dec-2-enoyl-[acyl-carrier protein]  (cytosol)
   Genes: YP_170492.1

15. Enoyl-[acyl-carrier-protein] reductase (NADH) (n-C10:0), EC 2.3.1.-
   H+ + NADH + Trans-Dec-2-enoyl-[acyl-carrier protein] -> Decanoyl-ACP (n-C10:0ACP) + NAD+  (cytosol)
   Genes: YP_169789.1

16. 3-oxoacyl-[acyl-carrier-protein] synthase (n-C12:0), EC 2.3.1.86
   Decanoyl-ACP (n-C10:0ACP) + H+ + Malonyl-[acyl-carrier protein] -> 3-Oxododecanoyl-[acyl-carrier protein] + Acyl carrier protein + CO2  (cytosol)
   Genes: YP_170322.1 or YP_170326.1

17. 3-oxoacyl-[acyl-carrier-protein] reductase (n-C12:0), EC 2.3.1.86
   3-Oxododecanoyl-[acyl-carrier protein] + H+ + NADPH <-> (R)-3-Hydroxydodecanoyl-[acyl-carrier protein] + NADP+  (cytosol)
   Genes: YP_169737.1 or YP_170324.1 or YP_170475.1

18. 3-hydroxyacyl-[acyl-carrier-protein] dehydratase (n-C12:0), EC 4.2.1.59
   (R)-3-Hydroxydodecanoyl-[acyl-carrier protein] -> H2O + Trans-Dodec-2-enoyl-[acyl-carrier protein]  (cytosol)
   Genes: YP_170492.1

19. Enoyl-[acyl-carrier-protein] reductase (NADH) (n-C12:0), EC 2.3.1.-
   H+ + NADH + Trans-Dodec-2-enoyl-[acyl-carrier protein] -> Dodecanoyl-ACP (n-C12:0ACP) + NAD+  (cytosol)
   Genes: YP_169789.1

20. 3-oxoacyl-[acyl-carrier-protein] synthase (n-C14:0), EC 2.3.1.86
   Dodecanoyl-ACP (n-C12:0ACP) + H+ + Malonyl-[acyl-carrier protein] -> 3-Oxotetradecanoyl-[acyl-carrier protein] + Acyl carrier protein + CO2  (cytosol)
   Genes: YP_170322.1 or YP_170326.1

21. 3-oxoacyl-[acyl-carrier-protein] reductase (n-C14:0), EC 2.3.1.86
   3-Oxotetradecanoyl-[acyl-carrier protein] + H+ + NADPH <-> (R)-3-Hydroxytetradecanoyl-[acyl-carrier protein] + NADP+  (cytosol)
   Genes: YP_169737.1 or YP_170324.1 or YP_170475.1

22. 3-hydroxyacyl-[acyl-carrier-protein] dehydratase (n-C14:0), EC 4.2.1.59
   (R)-3-Hydroxytetradecanoyl-[acyl-carrier protein] -> H2O + Trans-Tetradec-2-enoyl-[acyl-carrier protein]  (cytosol)
   Genes: YP_170492.1

23. Enoyl-[acyl-carrier-protein] reductase (NADH) (n-C14:0), EC 2.3.1.-
   H+ + NADH + Trans-Tetradec-2-enoyl-[acyl-carrier protein] -> Myristoyl-ACP (n-C14:0ACP) + NAD+  (cytosol)
   Genes: YP_169789.1

24. 3-oxoacyl-[acyl-carrier-protein] synthase (n-C16:0), EC 2.3.1.86
   H+ + Malonyl-[acyl-carrier protein] + Myristoyl-ACP (n-C14:0ACP) -> 3-Oxohexadecanoyl-[acyl-carrier protein] + Acyl carrier protein + CO2  (cytosol)
   Genes: YP_170322.1 or YP_170326.1

25. 3-oxoacyl-[acyl-carrier-protein] reductase (n-C16:0), EC 2.3.1.86
   3-Oxohexadecanoyl-[acyl-carrier protein] + H+ + NADPH <-> R-3-hydroxypalmitoyl-[acyl-carrier protein] + NADP+  (cytosol)
   Genes: YP_169737.1 or YP_170324.1 or YP_170475.1

26. 3-hydroxyacyl-[acyl-carrier-protein] dehydratase (n-C16:0), EC 4.2.1.59
   R-3-hydroxypalmitoyl-[acyl-carrier protein] -> H2O + Trans-Hexadec-2-enoyl-[acyl-carrier protein]  (cytosol)
   Genes: YP_170492.1

27. Enoyl-[acyl-carrier-protein] reductase (NADH) (n-C16:0), EC 1.3.1.9
   H+ + NADH + Trans-Hexadec-2-enoyl-[acyl-carrier protein] -> NAD+ + Palmitoyl-ACP (n-C16:0ACP)  (cytosol)
   Genes: YP_169789.1

28. 3-oxoacyl-[acyl-carrier-protein] synthase (n-C18:0), EC 2.3.1.41
   H+ + Malonyl-[acyl-carrier protein] + Palmitoyl-ACP (n-C16:0ACP) -> 3-Oxooctadecanoyl-[acyl-carrier protein] + Acyl carrier protein + CO2  (cytosol)
   Genes: YP_170322.1 or YP_170326.1

29. 3-oxoacyl-[acyl-carrier-protein] reductase (n-C18:0), EC 1.1.1.100
   3-Oxooctadecanoyl-[acyl-carrier protein] + H+ + NADPH <-> (R)-3-Hydroxyoctadecanoyl-[acyl-carrier protein] + NADP+  (cytosol)
   Genes: YP_169737.1 or YP_170324.1 or YP_170475.1

30. 3-hydroxyacyl-[acyl-carrier-protein] dehydratase (n-C18:0), EC 4.2.1.61
   (R)-3-Hydroxyoctadecanoyl-[acyl-carrier protein] -> H2O + Trans-octadec-2-enoyl-[acyl-carrier protein]  (cytosol)
   Genes: YP_170492.1

31. Enoyl-[acyl-carrier-protein] reductase (NADH) (n-C18:0), EC 1.3.1.9
   H+ + NADH + Trans-octadec-2-enoyl-[acyl-carrier protein] -> NAD+ + Octadecanoyl-ACP (n-C18:0ACP)  (cytosol)
   Genes: YP_169789.1

32. Enoyl-[acyl-carrier-protein] reductase (NADPH) (n-C18:0), EC 1.3.1.10
   H+ + NADPH + Trans-octadec-2-enoyl-[acyl-carrier protein] -> NADP+ + Octadecanoyl-ACP (n-C18:0ACP)  (cytosol)
   Genes: YP_169789.1

33. Acyl-[acyl-carrier-protein] synthetase (n-C14:0), EC 6.2.1.20
   Acyl carrier protein + ATP + Tetradecanoate (n-C14:0) -> AMP + Myristoyl-ACP (n-C14:0ACP) + Diphosphate  (cytosol)
   Genes: YP_169710.1

34. Acyl-[acyl-carrier-protein] synthetase  (n-C14:1), EC 6.2.1.20
   Acyl carrier protein + ATP + Tetradecenoate (n-C14:1) -> AMP + Diphosphate + Cis-tetradec-7-enoyl-[acyl-carrier protein] (n-C14:1)  (cytosol)
   Genes: YP_169710.1

35. 3-oxoacyl-[acyl-carrier-protein] synthase (n-C16:1), EC 2.3.1.41
   H+ + Malonyl-[acyl-carrier protein] + Cis-tetradec-7-enoyl-[acyl-carrier protein] (n-C14:1) -> 3-oxo-cis-palm-9-eoyl-[acyl-carrier protein] + Acyl carrier protein + CO2  (cytosol)
   Genes: YP_170322.1

36. 3-oxoacyl-[acyl-carrier-protein] reductase (n-C16:1), EC 1.1.1.100
   3-oxo-cis-palm-9-eoyl-[acyl-carrier protein] + H+ + NADPH -> (R)-3-hydroxy-cis-palm-9-eoyl-[acyl-carrier protein] + NADP+  (cytosol)
   Genes: YP_169737.1 or YP_170324.1 or YP_170475.1

37. 3-hydroxyacyl-[acyl-carrier-protein] dehydratase (n-C16:1), EC 4.2.1.61
   (R)-3-hydroxy-cis-palm-9-eoyl-[acyl-carrier protein] -> H2O + Trans-3-cis-9-palmitoleoyl-[acyl-carrier protein]  (cytosol)
   Genes: YP_170492.1

38. Enoyl-[acyl-carrier-protein] reductase (NADH) (n-C16:1), EC 1.3.1.9
   H+ + NADH + Trans-3-cis-9-palmitoleoyl-[acyl-carrier protein] -> Cis-hexadec-9-enoyl-[acyl-carrier protein] (n-C16:1) + NAD+  (cytosol)
   Genes: YP_169789.1

39. 3-oxoacyl-[acyl-carrier-protein] synthase (n-C18:1), EC 2.3.1.179
   H+ + Cis-hexadec-9-enoyl-[acyl-carrier protein] (n-C16:1) + Malonyl-[acyl-carrier protein] -> 3-oxo-cis-vacc-11-enoyl-[acyl-carrier protein] + Acyl carrier protein + CO2  (cytosol)
   Genes: YP_170322.1 or YP_170326.1

40. 3-oxoacyl-[acyl-carrier-protein] reductase (n-C18:1), EC 1.1.1.100
   3-oxo-cis-vacc-11-enoyl-[acyl-carrier protein] + H+ + NADPH -> (R)-3-hydroxy-cis-vacc-11-enoyl-[acyl-carrier protein] + NADP+  (cytosol)
   Genes: YP_169737.1 or YP_170324.1 or YP_170475.1

41. 3-hydroxyacyl-[acyl-carrier-protein] dehydratase (n-C18:1), EC 4.2.1.61
   (R)-3-hydroxy-cis-vacc-11-enoyl-[acyl-carrier protein] -> H2O + Trans-3-cis-11-vacceoyl-[acyl-carrier protein]  (cytosol)
   Genes: YP_170492.1

42. Enoyl-[acyl-carrier-protein] reductase (NADH) (n-C18:1), EC 1.3.1.9
   H+ + NADH + Trans-3-cis-11-vacceoyl-[acyl-carrier protein] -> NAD+ + Cis-octadec-11-enoyl-[acyl-carrier protein] (n-C18:1)  (cytosol)
   Genes: YP_169789.1

43. Enoyl-[acyl-carrier-protein] reductase (NADPH) (n-C18:1), EC 1.3.1.10
   H+ + NADPH + Trans-3-cis-11-vacceoyl-[acyl-carrier protein] -> NADP+ + Cis-octadec-11-enoyl-[acyl-carrier protein] (n-C18:1)  (cytosol)
   Genes: YP_169789.1

44. Acyl-[acyl-carrier-protein] synthetase  (n-C16:0), EC 6.2.1.20
   Acyl carrier protein + ATP + Hexadecanoate (n-C16:0) -> AMP + Palmitoyl-ACP (n-C16:0ACP) + Diphosphate  (cytosol)
   Genes: YP_169710.1

45. Acyl-[acyl-carrier-protein] synthetase  (n-C16:1)
   Acyl carrier protein + ATP + Hexadecenoate (n-C16:1) -> AMP + Cis-hexadec-9-enoyl-[acyl-carrier protein] (n-C16:1) + Diphosphate  (cytosol)
   Genes: YP_169710.1

46. Acyl-[acyl-carrier-protein] synthetase  (n-C18:1)
   Acyl carrier protein + ATP + Octadecenoate (n-C18:1) -> AMP + Cis-octadec-11-enoyl-[acyl-carrier protein] (n-C18:1) + Diphosphate  (cytosol)
   Genes: YP_169710.1

47. Acyl-[acyl-carrier-protein] synthetase  (n-C18:0), EC 6.2.1.20
   Acyl carrier protein + ATP + Octadecanoate (n-C18:0) -> AMP + Octadecanoyl-ACP (n-C18:0ACP) + Diphosphate  (cytosol)
   Genes: YP_169710.1

48. Acyl-[acyl-carrier-protein] synthetase  (n-C12:0), EC 6.2.1.
   Acyl carrier protein + ATP + Dodecanoate (n-C12:0) -> AMP + Dodecanoyl-ACP (n-C12:0ACP) + Diphosphate  (cytosol)
   Genes: YP_169710.1

49. Acyl-[acyl-carrier-protein] synthetase  (n-C10:0), EC 6.2.1.20
   Acyl carrier protein + ATP + Decanoate (n-C10:0) -> AMP + Decanoyl-ACP (n-C10:0ACP) + Diphosphate  (cytosol)
   Genes: YP_169710.1

50. Acyl-[acyl-carrier-protein] synthetase  (n-C8:0), EC 6.2.1.
   Acyl carrier protein + ATP + Octanoate (n-C8:0) -> AMP + Octanoyl-ACP (n-C8:0ACP) + Diphosphate  (cytosol)
   Genes: YP_169710.1

51. Fatty-acyl-ACP hydrolase, EC 3.1.2.21
   H2O + Octanoyl-ACP (n-C8:0ACP) -> Acyl carrier protein + H+ + Octanoate (n-C8:0)  (cytosol)

52. Enoyl-[acyl-carrier-protein] reductase (NADPH) (n-C16:1), EC 1.3.1.10
   H+ + NADPH + Trans-3-cis-9-palmitoleoyl-[acyl-carrier protein] -> Cis-hexadec-9-enoyl-[acyl-carrier protein] (n-C16:1) + NADP+  (cytosol)
   Genes: YP_169789.1

53. Enoyl-[acyl-carrier-protein] reductase (NADPH) (n-C16:0), EC 1.3.1.10
   H+ + NADPH + Trans-Hexadec-2-enoyl-[acyl-carrier protein] -> NADP+ + Palmitoyl-ACP (n-C16:0ACP)  (cytosol)
   Genes: YP_169789.1

54. Enoyl-[acyl-carrier-protein] reductase (NADPH) (n-C14:0), EC 2.3.1.86
   H+ + NADPH + Trans-Tetradec-2-enoyl-[acyl-carrier protein] -> Myristoyl-ACP (n-C14:0ACP) + NADP+  (cytosol)
   Genes: YP_169789.1

55. Enoyl-[acyl-carrier-protein] reductase (NADPH) (n-C12:0), EC 2.3.1.86
   H+ + NADPH + Trans-Dodec-2-enoyl-[acyl-carrier protein] -> Dodecanoyl-ACP (n-C12:0ACP) + NADP+  (cytosol)
   Genes: YP_169789.1

56. Enoyl-[acyl-carrier-protein] reductase (NADPH) (n-C10:0), EC 2.3.1.86
   H+ + NADPH + Trans-Dec-2-enoyl-[acyl-carrier protein] -> Decanoyl-ACP (n-C10:0ACP) + NADP+  (cytosol)
   Genes: YP_169789.1

57. Trans-2-decenoyl-ACP isomerase
   Trans-Dec-2-enoyl-[acyl-carrier protein] <-> Cis-dec-3-enoyl-[acyl-carrier protein] (n-C10:1)  (cytosol)

58. 3-oxoacyl-[acyl-carrier-protein] synthase (n-C12:1), EC 2.3.1.41
   Cis-dec-3-enoyl-[acyl-carrier protein] (n-C10:1) + H+ + Malonyl-[acyl-carrier protein] -> 3-oxo-cis-dodec-5-enoyl-[acyl-carrier protein] + Acyl carrier protein + CO2  (cytosol)
   Genes: YP_170322.1

59. 3-oxoacyl-[acyl-carrier-protein] reductase (n-C12:1), EC 1.1.1.100
   3-oxo-cis-dodec-5-enoyl-[acyl-carrier protein] + H+ + NADPH -> (R)-3-hydroxy-cis-dodec-5-enoyl-[acyl-carrier protein] + NADP+  (cytosol)
   Genes: YP_169737.1 or YP_170324.1 or YP_170475.1

60. 3-hydroxyacyl-[acyl-carrier-protein] dehydratase (n-C12:1), EC 4.2.1.61
   (R)-3-hydroxy-cis-dodec-5-enoyl-[acyl-carrier protein] -> H2O + Trans-3-cis-5-dodecenoyl-[acyl-carrier protein]  (cytosol)
   Genes: YP_170492.1

61. Enoyl-[acyl-carrier-protein] reductase (NADH) (n-C12:1), EC 1.3.1.9
   H+ + NADH + Trans-3-cis-5-dodecenoyl-[acyl-carrier protein] -> Cis-dodec-5-enoyl-[acyl-carrier protein] (n-C12:1) + NAD+  (cytosol)
   Genes: YP_169789.1

62. 3-oxoacyl-[acyl-carrier-protein] synthase (n-C14:1), EC 2.3.1.41
   Cis-dodec-5-enoyl-[acyl-carrier protein] (n-C12:1) + H+ + Malonyl-[acyl-carrier protein] -> 3-oxo-cis-myristol-7-eoyl-[acyl-carrier protein] + Acyl carrier protein + CO2  (cytosol)
   Genes: YP_170322.1

63. 3-oxoacyl-[acyl-carrier-protein] reductase (n-C14:1), EC 1.1.1.100
   3-oxo-cis-myristol-7-eoyl-[acyl-carrier protein] + H+ + NADPH -> (R)-3-hydroxy-cis-myristol-7-eoyl-[acyl-carrier protein] + NADP+  (cytosol)
   Genes: YP_169737.1 or YP_170324.1 or YP_170475.1

64. 3-hydroxyacyl-[acyl-carrier-protein] dehydratase (n-C14:1), EC 4.2.1.61
   (R)-3-hydroxy-cis-myristol-7-eoyl-[acyl-carrier protein] -> H2O + Trans-3-cis-7-myristoleoyl-[acyl-carrier protein]  (cytosol)
   Genes: YP_170492.1

65. Enoyl-[acyl-carrier-protein] reductase (NADH) (n-C14:1), EC 1.3.1.9
   H+ + NADH + Trans-3-cis-7-myristoleoyl-[acyl-carrier protein] -> NAD+ + Cis-tetradec-7-enoyl-[acyl-carrier protein] (n-C14:1)  (cytosol)
   Genes: YP_169789.1

66. Enoyl-[acyl-carrier-protein] reductase (NADPH) (n-C14:1), EC 1.3.1.10
   H+ + NADPH + Trans-3-cis-7-myristoleoyl-[acyl-carrier protein] -> NADP+ + Cis-tetradec-7-enoyl-[acyl-carrier protein] (n-C14:1)  (cytosol)
   Genes: YP_169789.1

67. Enoyl-[acyl-carrier-protein] reductase (NADPH) (n-C12:1), EC 1.3.1.10
   H+ + NADPH + Trans-3-cis-5-dodecenoyl-[acyl-carrier protein] -> Cis-dodec-5-enoyl-[acyl-carrier protein] (n-C12:1) + NADP+  (cytosol)
   Genes: YP_169789.1

68. Enoyl-[acyl-carrier-protein] reductase (NADPH) (n-C8:0), EC 2.3.1.86
   H+ + NADPH + Trans-Oct-2-enoyl-[acyl-carrier protein] -> NADP+ + Octanoyl-ACP (n-C8:0ACP)  (cytosol)
   Genes: YP_169789.1

69. Enoyl-[acyl-carrier-protein] reductase (NADPH) (n-C6:0), EC 2.3.1.86
   H+ + NADPH + Trans-Hex-2-enoyl-[acyl-carrier protein] -> Hexanoyl-ACP (n-C6:0ACP) + NADP+  (cytosol)
   Genes: YP_169789.1

70. Enoyl-[acyl-carrier-protein] reductase (NADPH) (n-C4:0), EC 2.3.1.86
   But-2-enoyl-[acyl-carrier protein] + H+ + NADPH -> Butyryl-ACP (n-C4:0ACP) + NADP+  (cytosol)
   Genes: YP_169789.1

71. D-alanine-D-alanine ligase (reversible), EC 6.3.2.4
   2 D-Alanine + ATP <-> ADP + D-Alanyl-D-alanine + H+ + Phosphate  (cytosol)
   Genes: YP_169246.1

72. UDP-N-acetylmuramoyl-L-alanyl-D-glutamyl-meso-2,6-diaminopimeloyl-D-alanyl-D-alanine synthetase, EC 6.3.2.10
   D-Alanyl-D-alanine + ATP + UDP-N-acetylmuramoyl-L-alanyl-D-gamma-glutamyl-meso-2,6-diaminopimelate -> ADP + H+ + Phosphate + UDP-N-acetylmuramoyl-L-alanyl-D-glutamyl-meso-2,6-diaminopimeloyl-D-alanyl-D-alanine  (cytosol)
   Genes: YP_169465.1

73. Phospho-N-acetylmuramoyl-pentapeptide-transferase (meso-2,6-diaminopimelate), EC 2.7.8.13
   Undecaprenyl phosphate + UDP-N-acetylmuramoyl-L-alanyl-D-glutamyl-meso-2,6-diaminopimeloyl-D-alanyl-D-alanine -> Undecaprenyl-diphospho-N-acetylmuramoyl-L-alanyl-D-glutamyl-meso-2,6-diaminopimeloyl-D-alanyl-D-alanine + UMP  (cytosol)
   Genes: YP_169488.1

74. UDP-N-acetylglucosamine-N-acetylmuramyl-(pentapeptide)pyrophosphoryl-undecaprenol N-acetylglucosamine transferase, EC 2.4.1.227
   UDP-N-acetyl-D-glucosamine + Undecaprenyl-diphospho-N-acetylmuramoyl-L-alanyl-D-glutamyl-meso-2,6-diaminopimeloyl-D-alanyl-D-alanine -> H+ + Undecaprenyl-diphospho-N-acetylmuramoyl-(N-acetylglucosamine)-L-ala-D-glu-meso-2,6-diaminopimeloyl-D-ala-D-ala + UDP  (cytosol)
   Genes: YP_169818.1

75. Fatty-acid-CoA ligase (decanoate transport via vectoral Co-A coupling)
   ATP [cytosol] + CoA [cytosol] + Decanoate (n-C10:0) [periplasm] + H+ [periplasm] -> AMP [cytosol] + Decanoyl-CoA (n-C10:0CoA) [cytosol] + H+ [cytosol] + Diphosphate [cytosol]
   Genes: YP_170458.1

76. Fatty-acid-CoA thioesterase (decanoate), EC 3.1.2.2
   Decanoyl-CoA (n-C10:0CoA) + H2O -> CoA + Decanoate (n-C10:0) + H+  (cytosol)

77. Fatty-acid-CoA ligase (dodecanoate transport via vectoral Co-A coupling)
   ATP [cytosol] + CoA [cytosol] + Dodecanoate (n-C12:0) [periplasm] + H+ [periplasm] -> AMP [cytosol] + Dodecanoyl-CoA (n-C12:0CoA) [cytosol] + H+ [cytosol] + Diphosphate [cytosol]
   Genes: YP_170458.1

78. Fatty-acid-CoA ligase (tetradecanoate transport via vectoral Co-A coupling)
   ATP [cytosol] + CoA [cytosol] + H+ [periplasm] + Tetradecanoate (n-C14:0) [periplasm] -> AMP [cytosol] + H+ [cytosol] + Diphosphate [cytosol] + Tetradecanoyl-CoA (n-C14:0CoA) [cytosol]
   Genes: YP_170458.1

79. Fatty-acid-CoA ligase (tetradecenoate transport via vectoral Co-A coupling)
   ATP [cytosol] + CoA [cytosol] + H+ [periplasm] + Tetradecenoate (n-C14:1) [periplasm] -> AMP [cytosol] + H+ [cytosol] + Diphosphate [cytosol] + Tetradecenoyl-CoA (n-C14:1CoA) [cytosol]
   Genes: YP_170458.1

80. Fatty-acid-CoA thioesterase (tetradecenoate)
   H2O + Tetradecenoyl-CoA (n-C14:1CoA) -> CoA + H+ + Tetradecenoate (n-C14:1)  (cytosol)

81. Fatty-acid-CoA ligase (hexadecanoate transport via vectoral Co-A coupling)
   ATP [cytosol] + CoA [cytosol] + H+ [periplasm] + Hexadecanoate (n-C16:0) [periplasm] -> AMP [cytosol] + H+ [cytosol] + Palmitoyl-CoA (n-C16:0CoA) [cytosol] + Diphosphate [cytosol]
   Genes: YP_170458.1

82. Fatty-acid-CoA ligase (hexadecenoate transport via vectoral Co-A coupling)
   ATP [cytosol] + CoA [cytosol] + H+ [periplasm] + Hexadecenoate (n-C16:1) [periplasm] -> AMP [cytosol] + H+ [cytosol] + Hexadecenoyl-CoA (n-C16:1CoA) [cytosol] + Diphosphate [cytosol]
   Genes: YP_170458.1

83. Fatty-acid-CoA thioesterase (hexadecenoate)
   H2O + Hexadecenoyl-CoA (n-C16:1CoA) -> CoA + H+ + Hexadecenoate (n-C16:1)  (cytosol)

84. Fatty-acid-CoA ligase (octadecanoate transport via vectoral Co-A coupling)
   ATP [cytosol] + CoA [cytosol] + H+ [periplasm] + Octadecanoate (n-C18:0) [periplasm] -> AMP [cytosol] + H+ [cytosol] + Diphosphate [cytosol] + Stearoyl-CoA (n-C18:0CoA) [cytosol]
   Genes: YP_170458.1

85. Fatty-acid-CoA ligase (octadecenoate transport via vectoral Co-A coupling)
   ATP [cytosol] + CoA [cytosol] + H+ [periplasm] + Octadecenoate (n-C18:1) [periplasm] -> AMP [cytosol] + H+ [cytosol] + Octadecenoyl-CoA (n-C18:1CoA) [cytosol] + Diphosphate [cytosol]
   Genes: YP_170458.1

86. Fatty-acid-CoA thioesterase (octadecenoate)
   H2O + Octadecenoyl-CoA (n-C18:1CoA) -> CoA + H+ + Octadecenoate (n-C18:1)  (cytosol)

87. Fatty-acid-CoA ligase (hexanoate transport via vectoral Co-A coupling)
   ATP [cytosol] + CoA [cytosol] + H+ [periplasm] + Hexanoate (n-C6:0) [periplasm] -> AMP [cytosol] + H+ [cytosol] + Hexanoyl-CoA (n-C6:0CoA) [cytosol] + Diphosphate [cytosol]
   Genes: YP_170458.1

88. Fatty-acid-CoA ligase (octanoate transport via vectoral Co-A coupling)
   ATP [cytosol] + CoA [cytosol] + H+ [periplasm] + Octanoate (n-C8:0) [periplasm] -> AMP [cytosol] + H+ [cytosol] + Octanoyl-CoA (n-C8:0CoA) [cytosol] + Diphosphate [cytosol]
   Genes: YP_170458.1

89. Glucosamine-1-phosphate N-acetyltransferase, EC 2.3.1.157
   Acetyl-CoA + D-Glucosamine 1-phosphate -> N-Acetyl-D-glucosamine 1-phosphate + CoA + H+  (cytosol)
   Genes: YP_169432.1

90. UDP-N-acetylglucosamine diphosphorylase, EC 2.7.7.23
   N-Acetyl-D-glucosamine 1-phosphate + H+ + UTP -> Diphosphate + UDP-N-acetyl-D-glucosamine  (cytosol)
   Genes: YP_169432.1

91. UDP-N-acetylglucosamine 1-carboxyvinyltransferase, EC 2.5.1.7
   Phosphoenolpyruvate + UDP-N-acetyl-D-glucosamine -> Phosphate + UDP-N-acetyl-3-O-(1-carboxyvinyl)-D-glucosamine  (cytosol)
   Genes: YP_170259.1

92. UDP-N-acetylenolpyruvoylglucosamine reductase, EC 1.3.1.98
   H+ + NADPH + UDP-N-acetyl-3-O-(1-carboxyvinyl)-D-glucosamine -> NADP+ + UDP-N-acetylmuramate  (cytosol)
   Genes: YP_170258.1

93. UDP-N-acetylmuramoyl-L-alanine synthetase, EC 6.3.2.8
   L-Alanine + ATP + UDP-N-acetylmuramate -> ADP + H+ + Phosphate + UDP-N-acetylmuramoyl-L-alanine  (cytosol)
   Genes: YP_169292.1

94. UDP-N-acetylmuramoyl-L-alanyl-D-glutamate synthetase, EC 6.3.2.9
   ATP + D-Glutamate + UDP-N-acetylmuramoyl-L-alanine -> ADP + H+ + Phosphate + UDP-N-acetylmuramoyl-L-alanyl-D-glutamate  (cytosol)
   Genes: YP_169489.1

95. UDP-N-acetylmuramoyl-L-alanyl-D-glutamyl-meso-2,6-diaminopimelate synthetase, EC 6.3.2.13
   Meso-2,6-Diaminoheptanedioate + ATP + UDP-N-acetylmuramoyl-L-alanyl-D-glutamate -> ADP + H+ + Phosphate + UDP-N-acetylmuramoyl-L-alanyl-D-gamma-glutamyl-meso-2,6-diaminopimelate  (cytosol)
   Genes: YP_169464.1

96. Alpha-D-glucose cytidylyltransferase, EC 2.7.7.33
   CTP + D-Glucose 1-phosphate + H+ <-> Diphosphate + CDP-glucose  (cytosol)

97. CDP glucose 4 6 dehydratase, EC 4.2.1.45
   CDP-glucose -> H2O + CDP-4-dehydro-6-deoxy-D-glucose  (cytosol)

98. CDP 4 dehydro 6 deoxyglucose reductase
   H+ + NADH + CDP-4-dehydro-6-deoxy-D-glucose -> H2O + NAD+ + CDP-4-dehydro-3-6-dideoxy-D-glucose  (cytosol)

99. CDP abequose synthase
   H+ + NADH + CDP-4-dehydro-3-6-dideoxy-D-glucose -> NAD+ + CDP-abequose  (cytosol)

100. Abequosyl transferase
   CDP-abequose + Undecaprenyl diphosphate galactose-rhamnose-mannose -> CDP + H+ + Undecaprenyl diphosphate galactose-rhamnose-mannose-abequose  (cytosol)

101. O-antigen Acetyl-Transferase
   Acetyl-CoA + Undecaprenyl diphosphate galactose-rhamnose-mannose-abequose -> CoA + Undecaprenyl diphosphate galactose-rhamnose-mannose-abequose-acetyl  (cytosol)

102. Glucose-1-phosphate thymidylyltransferase, EC 2.7.7.24
   DTTP + D-Glucose 1-phosphate + H+ -> DTDPglucose + Diphosphate  (cytosol)
   Genes: YP_170388.1

103. DTDPglucose 4,6-dehydratase, EC 4.2.1.46
   DTDPglucose -> DTDP-4-dehydro-6-deoxy-D-glucose + H2O  (cytosol)
   Genes: YP_170387.1 or YP_170401.1

104. DTDP-4-dehydrorhamnose 3,5-epimerase, EC 5.1.3.13
   DTDP-4-dehydro-6-deoxy-D-glucose -> DTDP-4-dehydro-6-deoxy-L-mannose  (cytosol)

105. DTDP-4-dehydrorhamnose reductase, EC 1.1.1.133
   DTDP-4-dehydro-6-deoxy-L-mannose + H+ + NADPH -> DTDP-L-rhamnose + NADP+  (cytosol)

106. Rhamnosyl transferase
   DTDP-L-rhamnose + Undecaprenyl diphosphate galactose -> DTDP + H+ + Undecaprenyl diphosphate galactose-rhamnose  (cytosol)

107. Mannosyl transferase
   GDP-D-mannose + Undecaprenyl diphosphate galactose-rhamnose -> GDP + H+ + Undecaprenyl diphosphate galactose-rhamnose-mannose  (cytosol)

108. UTP-glucose-1-phosphate uridylyltransferase (irreversible), EC 2.7.7.9
   D-Glucose 1-phosphate + H+ + UTP -> Diphosphate + UDPglucose  (cytosol)
   Genes: YP_169768.1

109. Glutamine-fructose-6-phosphate transaminase, EC 2.6.1.16
   D-Fructose 6-phosphate + L-Glutamine -> D-Glucosamine 6-phosphate + L-Glutamate  (cytosol)
   Genes: YP_169433.1 or YP_169622.1

110. Phosphoglucosamine mutase, EC 5.4.2.10
   D-Glucosamine 1-phosphate <-> D-Glucosamine 6-phosphate  (cytosol)
   Genes: YP_169154.1

111. Glutamate racemase, EC 5.1.1.3
   D-Glutamate <-> L-Glutamate  (cytosol)
   Genes: YP_170156.1

112. Mannose-1-phosphate guanylyltransferase (GDP), EC 2.7.7.22
   GDP + H+ + D-Mannose 1-phosphate -> GDP-D-mannose + Phosphate  (cytosol)
   Genes: YP_170386.1

113. Myo-inositol 1-phosphatase, EC 3.1.3.25
   H2O + 1D-myo-Inositol 1-phosphate -> Myo-Inositol + Phosphate  (cytosol)
   Genes: YP_170327.1

114. Phospholipase A (phosphatidylglycerol)
   H2O + 0.02 Phosphatidylglycerol (Ecoli) -> H+ + 0.36 Hexadecanoate (n-C16:0) + 0.07 Hexadecenoate (n-C16:1) + 0.5 Octadecenoate (n-C18:1) + 0.02 Tetradecanoate (n-C14:0) + 0.05 Tetradecenoate (n-C14:1) + 0.02 Acyl-glycerophosphoglycerol (E.coli)  (cytosol)

115. Lysophospholipase L (acyl-glycerophosphoglycerol)
   H2O + 0.02 Acyl-glycerophosphoglycerol (E.coli) -> Glycerophosphoglycerol + H+ + 0.36 Hexadecanoate (n-C16:0) + 0.07 Hexadecenoate (n-C16:1) + 0.5 Octadecenoate (n-C18:1) + 0.02 Tetradecanoate (n-C14:0) + 0.05 Tetradecenoate (n-C14:1)  (cytosol)

116. Undecaprenyl-diphosphatase
   H2O + Undecaprenyl diphosphate -> H+ + Phosphate + Undecaprenyl phosphate  (cytosol)

117. Undecaprenol-phosphate galactosephosphotransferase
   2 H+ + Undecaprenyl phosphate + UDPgalactose -> UMP + Undecaprenyl diphosphate galactose  (cytosol)

Genes: YP_170492.1, YP_169737.1, YP_170324.1, YP_170475.1, YP_170322.1, YP_170326.1, YP_169710.1, YP_169246.1, YP_169789.1, YP_170458.1, YP_169432.1, YP_170388.1, YP_169768.1, YP_169433.1, YP_169622.1, YP_170156.1, YP_170386.1, YP_170327.1, YP_169488.1, YP_169154.1, YP_170387.1, YP_170401.1, YP_169464.1, YP_170259.1, YP_169818.1, YP_169489.1, YP_169292.1, YP_170258.1, YP_169465.1